Organism: Hippocampus comes. Proteins placed by automatic annotation (unreviewed entries).

Member: phosphoenolpyruvate carboxykinase (GTP) (EC 4.1.1.32). Genes: ENSHCOG00000012371.1 (A0A3Q2YXG5)
  oxaloacetate + GTP = phosphoenolpyruvate + GDP + CO2 [RHEA:10388]
  L-seryl-[protein] + GTP = O-phospho-L-seryl-[protein] + GDP + H(+) [RHEA:64020]
Member: fructose-bisphosphatase (EC 3.1.3.11). Genes: ENSHCOG00000015217.1 (A0A3Q2Z0X4), ENSHCOG00000015189.1 (A0A3Q2Z1A5)
  beta-D-fructose 1,6-bisphosphate + H2O = beta-D-fructose 6-phosphate + phosphate [RHEA:11064]
Member: glucose-6-phosphatase (EC 3.1.3.9). Genes: ENSHCOG00000011811.1 (A0A3Q2XWS6)
  D-glucose 6-phosphate + H2O = D-glucose + phosphate [RHEA:16689]
Member: triose-phosphate isomerase (EC 5.3.1.1); methylglyoxal synthase (EC 4.2.3.3). Genes: ENSHCOG00000017341.1 (A0A3Q2Y8Q7)
  D-glyceraldehyde 3-phosphate = dihydroxyacetone phosphate [RHEA:18585]
  dihydroxyacetone phosphate = methylglyoxal + phosphate [RHEA:17937]
Member: pyruvate carboxylase (EC 6.4.1.1). Genes: ENSHCOG00000009920.1 (A0A3Q2YTT2)
  hydrogencarbonate + pyruvate + ATP = oxaloacetate + ADP + phosphate + H(+) [RHEA:20844]
Other members. Genes: ENSHCOG00000011827.1 (A0A3Q2Y8C8), ENSHCOG00000004715.1 (A0A3Q2YLK5), ENSHCOG00000002083.1 (A0A3Q3D2X8)

Pathway: gluconeogenesis (carbohydrate biosynthesis) in Hippocampus comes.
